# Protein modification > phosphorylation > protein serine/threonine phosphatase superfamily > PPP Fe-Zn-dependent phosphatase families > PP1-class phosphatase

Organism: Chara braunii
Source: MapMan bin assignment (PLAZA 5.0)

Genes assigned to this bin (1):
- CBR_g41797

Identifier: 18.4.25.1.1
Parent bin: Protein modification > phosphorylation > protein serine/threonine phosphatase superfamily > PPP Fe-Zn-dependent phosphatase families
